Target: Slc13a2
Organism: Rattus norvegicus (translated from human by orthology)
Evidence: text mining, prediction, high-throughput screens or automatic expansion of pathway diagrams; not curated as such by hand
Identifier: P70545
Protein name: Solute carrier family 13 member 2

Text-mined or predicted regulation:
1. Transcription factors without a cited paper, each regulates transcription of Slc13a2: A6IHU9, Egr1, Esr1, Foxp1, Gata3, Hnf4a, Tfap2c [PAZAR, DoRothEA confidence D]